microRNA family: miR-532-3p (seed CUCCCAC)
Species: Rattus norvegicus
Database: TargetScanHuman 8.0
Description: Members: rno-miR-532-3p CCUCCCACACCCAAGGCUUGCA
Method: default predictions from seed matches in 3' UTRs; a lower score predicts stronger repression; sites lie in this species' sequence aligned to the human 3' UTR, and genes are matched by the human symbol

Cumulative weighted context++ score -0.4 or lower (19):
Bet1, Camkv, Clmp, Csrp3, Cyb561d1, Fam110d, Hmga2, Igfbp4, Jpt2, Lbh, Nedd8, Nptn, Pax5, Pigg, Pts, Rad51, Sumo1, Tspoap1, Wnt11

Score from -0.4 to -0.2 (46):
Cyth1, Pik3cb, DNAH10OS, Tent4b, Cyria, Nkiras2, Klln, Capn6, Smug1, Pdzd4, Glp1r, ZNF862, Gdf6, Rusc1, Cdc42bpg, Col4a4, Nutf2, Mtch2, Dpysl3, Chd3, Grap2, Tmem178b, Des, Ube2e1, C8orf46,
Znf740, Otud7b, Ptp4a1, Foxd2, Hdac7, Crispld2, Mta3, Ets1, KIAA0087, RP11-770J1.4, Cd160, Sec22a, Wnt2b, Syde1, Otud5, Tex13b, Clcn6, Wdr26, Atp2b1, Gdpd5, Csf1

Score weaker than -0.2, or not scored (161):
Abi2, AC074091.13, Adcy6, Adcyap1r1, Adgra2, Ago1, AL354993.1, Ambra1, Ankrd52, Arl3, Atp13a3, Atp8a2, B3gnt4, B4galt5, Bcl9l, Bsdc1, Bsn, BTN3A1, Btn3a2, C6orf132, Cad, Cc2d1b, Cdc6, Cdk16, Celf3,
Chd8, Cisd3, Col1a1, Cpd, Crebzf, Csnk1a1, Ctif, Ctnna2, Dgki, DKFZP434E1119, Dlk1, Dnlz, Dok6, Dusp13b, Efnb1, Eif4b, Eif4g3, Elavl3, Enah, Faim2, Fbxl19, Fdxr, Fosl2, Foxj3, Fxr2,
Galntl6, Gdnf, Gid4, Glg1, Grhl2, Gsto2, H1f0, Has3, Haus5, Hectd1, Hilpda, Hnrnpu, Hpcal4, Hspa12a, Htr2c, Igf2bp1, Ipo11, Itga9, Kcnd3, KIAA0020, KIAA1462, KIAA1549L, Kpna6, Letmd1, Lpcat3,
Lrrc55, Lrrtm3, Mbd6, Mecp2, Mmp16, Muc19, Mxd4, Mypn, Naif1, Ndc1, Ndor1, Nexmif, Nfib, Nfix, Nfkbia, Nipbl, Npas4, Nptx1, Nxph3, Onecut3, Padi1, Parva, Pde7a, Pde7b, Pdha1,
Phactr4, Phb2, Pianp, Pip5k1a, POM121C, Ppargc1a, Prcd, Prdm16, Prkca, Prpf38b, Prr12, Psmd11, Ptgis, Rab11b, Rab9a, Rasgef1a, Rock1, Rsf1, Sec31b, Secisbp2l, Sem1, Sit1, Skida1, Slc18a1, Slc39a13,
Smarcd1, Snd1, Snx24, Snx27, Sorl1, Srebf2, Srgap3, Srrm2, St3gal6, Steap3, Stimate, Tada2a, Tango2, Tcf23, Tenm4, Tet3, Tnpo2, Tnpo3, Tomm22, Trim13, Trim71, Trip4, Ube2d3, Ube2e3, Ube2z,
Upf1, Ust, Vps4a, Wac, Wnt8b, Zbtb20, Zbtb7a, Zbtb7c, Zdhhc8, Zfp592, Zfyve9
